Organism: Solanum lycopersicum
Source: TomatoCyc table of 20230103 (computationally predicted pathway/genome database)

Steps:
1. (+)-dihydrokaempferol + NADPH + dioxygen => (+)-taxifolin + NADP+ + H2O (EC 1.14.13.21)
   no enzyme is linked to this step in the database
2. (+)-taxifolin + dioxygen + NADPH + H+ => (+)-dihydromyricetin + NADP+ + H2O (EC 1.14.13)
   no enzyme is linked to this step in the database
3. (+)-dihydromyricetin + 2-oxoglutarate + dioxygen => myricetin + succinate + CO2 + H2O (EC 1.14.20.6)
   enzyme: flavonol synthase, encoded by Solyc11g013110.2, Solyc10g076670.4, Solyc10g037960.3, Solyc06g069900.3, Solyc06g068260.3, Solyc03g116260.3
4. S-adenosyl-L-methionine + myricetin => H+ + laricitrin + S-adenosyl-L-homocysteine (EC 2.1.1.267)
   enzyme: myricetin 3'-O-methyltransferase, encoded by Solyc06g007960.5, Solyc06g083450.4
5. S-adenosyl-L-methionine + laricitrin => syringetin + S-adenosyl-L-homocysteine + H+ (EC 2.1.1.267)
   enzyme: laricitrin 5'-O-methyltransferase, encoded by Solyc06g007960.5, Solyc06g083450.4

Genes (8): Solyc11g013110, Solyc10g076670, Solyc10g037960, Solyc06g069900, Solyc06g068260, Solyc03g116260, Solyc06g007960, Solyc06g083450

The pathway described above is: syringetin biosynthesis

Identifier: PWY-5391
Pathway class: Flavonol Biosynthesis
Linked pathways: (+)-dihydrokaempferol -> flavonol biosynthesis
Evidence in the reference record: computational

Summary (from the reference record of this pathway):
General background: The 3',5'-methylated flavonol syringetin and its precursor myricetin has been found throughout the plant kingdom (e.g. [PMID 1367884] [PMID 10856635] [PMID 14690384] [PMID 15806302] but as for many other flavonoids the glycosylated derivatives occur more frequently than their aglycons. The occurrence of laricitrin, the 3'-monomethylated derivative of myricetin and direct precursor for syringetin has been verified during metabolic profiling in plants [PMID 17002441]. That demonstrates the existence of that compound (and its glucosides) on its own, indicating that laricitrin is not merely a transient intermediate of the pathway as assumed earlier. The pharmaceutical importance for human health has been demonstrated for many flavonols (for example pinobanksin biosynthesis, kaempferol glycoside biosynthesis (Arabidopsis), rutin biosynthesis). Similar reports exist with regard to myricetin and its methylated derivatives. The therapeutic potential of these compounds are considerable, as antioxidants as well as their use as anti-inflammatory, antiartherosclerotic and antithrombotic agents that have been revealed in related animal research (reviewed by [PMID 9251891]). Moreover, myricetin was found to reduce the danger of skin cancer, indicating its usefulness as an anticarcinogen [PMID 3128399]. About the pathway: The enzymatic step(s) representing the entry towards the biosynthetic route of syringetin are catalyzed by enzymes that form the intermediate dihydromyricetin. That is the first flavonol bearing three hydroxyl groups on the flavonoid B-ring. Dihydromyricetin is the branch point flavonol that is central to both the formation of syringetin and the biosynthesis of corresponding anthocyanins such as delphinidin (see anthocyanin biosynthesis (delphinidin 3-O-glucoside)) and derivatives thereof (e.g. petunidin, hirsutin, ternatin). The enzymes catalyzing the formation of dihydromyrecetin are cytochrome P450 dependent monooxygenases that either introduce two hydroxyl groups to dihydrokaempferol (flavonoid 3',5'-hydroxylases)(e.g. [PMID 10476065]) or form that compound using the successive interconnection of flavonoid 3'-hydroxylase (e.g. [PMID 10504566]) and flavonoid 3',5'-hydroxylase (e.g. [PMID 10567704]) via dihydroquercetin. The 2-oxoglutarate dependent flavonol synthase catalyzing the formation of flavonols from dihydroflavonols (EC 1.14.11.23) have been found in several plants [PMID 16556978] [PMID 12620339] [PMID 12782296] however the specific conversion of dihyromyricetin to myricetin remains to be corroborated. The final step in the pathway, the 3'- and 5'-O-methylation forming laricitrin and syringetin, respectively is carried out by a unique O-methyltransferase (CrOMT2) that catalyzes two consecutive methylation steps on the same substrate. It was demonstrated that dihydromyricetin was also a suitable substrate for this enzyme. The methylation pattern corresponds to the glycosides and anthocyanins found in Catharanthus roseus which supports the involvement of CrOMT2 in their biosynthesis [PMID 12482447].
